Na+-translocating Fd:NADH oxidoreductase in Faecalibacterium prausnitzii A2165

Genome GCF_002734145.1 (Clostridia); 6 of 6 orthologous groups present.

- RnfA, Na+-translocating ferredoxin:NAD+ oxidoreductase RNF, RnfA subunit (COG4657; EC 7.2.1.2): CG447_RS09850 (WP_099357273.1, 202 aa), CG447_RS10935 (WP_005935153.1, 210 aa)
- RnfB, Na+-translocating ferredoxin:NAD+ oxidoreductase RNF, RnfB subunit (COG2878; EC 7.2.1.2): CG447_RS10940 (WP_005935155.1, 305 aa)
- RnfC, Na+-translocating ferredoxin:NAD+ oxidoreductase  RNF, RnfC subunit (COG4656; EC 7.2.1.2): CG447_RS10915 (WP_035394819.1, 440 aa)
- RnfD, Na+-translocating ferredoxin:NAD+ oxidoreductase  RNF, RnfD subunit (COG4658; EC 7.2.1.2): CG447_RS09840 (WP_005934698.1, 334 aa), CG447_RS10920 (WP_005935147.1, 319 aa)
- RnfE, Na+-translocating ferredoxin:NAD+ oxidoreductase  RNF, RnfE subunit (COG4660; EC 7.2.1.2): CG447_RS09845 (WP_005934697.1, 239 aa), CG447_RS10930 (WP_005935151.1, 221 aa)
- RnfG, Na+-translocating ferredoxin:NAD+ oxidoreductase RNF, RnfG subunit (COG4659; EC 7.2.1.2): CG447_RS10925 (WP_005935149.1, 182 aa)
